Organism: Keratinibaculum paraultunense KD-1, genome GCF_016767175.1 (Tissierellia); 1 of 14 orthologous groups of one pathway present.

- ArlK, Pre-archaellin peptidase ArlK/FlaK/PibD, includes N-terminal A24 peptidase domain (COG6082): JL105_RS01925 (WP_202690564.1, 229 aa)
Not found in this genome: ArlA (COG1681), ArlJ (COG1955), ArlH (COG2874), ArlD (COG3351), ArlC (COG3352), ArlF (COG3353), ArlG (COG3354), AbfR1 (COG3355), ArnR (COG4742), ArlX (COG6090), CheF (COG2469), EarA (COG3373), TbsP (COG6084)

Pathway or system: Archaella.
